Organism: Vagococcus coleopterorum. Proteins placed by automatic annotation (unreviewed entries).

Sub-pathway: protein N(6)-(lipoyl)lysine from lipoate
Step 1 of 2: lipoate--protein ligase (EC 6.3.1.20). Genes: G7081_01100 (A0A6G8AL16)
  L-lysyl-[lipoyl-carrier protein] + (R)-lipoate + ATP = N(6)-[(R)-lipoyl]-L-lysyl-[lipoyl-carrier protein] + AMP + diphosphate + H(+) [RHEA:49288]

Pathway: protein lipoylation via exogenous pathway (protein modification) in Vagococcus coleopterorum.
